Glycolate biosynthesis in Klebsiella pneumoniae subsp. pneumoniae HS11286

Class: Organic acid metabolism. Proteins placed by automatic annotation (unreviewed entries).

Sub-pathway: glycolate from 2-phosphoglycolate
Step 1 of 1: phosphoglycolate phosphatase (EC 3.1.3.18). Genes: gph (KPHS_49080, A0A0H3GZE3)
  2-phosphoglycolate + H2O = glycolate + phosphate [RHEA:14369]
